# Ubiquinone and other terpenoid-quinone biosynthesis - Mycobacterium lepraemurium
KEGG pathway mlp00130
Organism: Mycobacterium lepraemurium (Prokaryotes > Bacteria > Actinomycetota > Mycobacterium)
Projected from a reference pathway through KEGG orthologs, so not all of it need apply to this organism.
Class: Metabolism > Metabolism of cofactors and vitamins

[Menaquinone biosynthesis, chorismate (+ polyprenyl-PP) => menaquinol (module M00116, partly present)]
Step 1: Chorismate <=> Isochorismate (R01717, EC 5.4.4.2). Catalysed by isochorismate synthase: MLM_3324.
Step 2: Isochorismate => 2-Succinyl-5-enolpyruvyl-6-hydroxy-3-cyclohexene-1-carboxylate. Isochorismate + 2-Oxoglutarate <=> 2-Succinyl-5-enolpyruvyl-6-hydroxy-3-cyclohexene-1-carboxylate + CO2 (R08165, EC 2.2.1.9). Catalysed by 2-succinyl-5-enolpyruvyl-6-hydroxy-3-cyclohexene-1-carboxylate synthase: MLM_3753.
Step 3: 2-Succinyl-5-enolpyruvyl-6-hydroxy-3-cyclohexene-1-carboxylate => (1R,6R)-6-Hydroxy-2-succinylcyclohexa-2,4-diene-1-carboxylate. Reaction R08166. No gene is listed for this step.
Step 4: (1R,6R)-6-Hydroxy-2-succinylcyclohexa-2,4-diene-1-carboxylate => 2-Succinylbenzoate. 2-Succinylbenzoate + H2O <=> (1R,6R)-6-Hydroxy-2-succinylcyclohexa-2,4-diene-1-carboxylate (R04031, EC 4.2.1.113). Catalysed by o-succinylbenzoate synthase: MLM_3755.
Step 5: 2-Succinylbenzoate => 2-Succinylbenzoyl-CoA. ATP + 2-Succinylbenzoate + CoA <=> AMP + Diphosphate + 2-Succinylbenzoyl-CoA (R04030, EC 6.2.1.26). Catalysed by o-succinylbenzoate---CoA ligase: MLM_3768.
Step 6: 2-Succinylbenzoyl-CoA <=> 1,4-Dihydroxy-2-naphthoyl-CoA. 2-Succinylbenzoyl-CoA <=> 1,4-Dihydroxy-2-naphthoyl-CoA + H2O (R07263, EC 4.1.3.36). Catalysed by naphthoate synthase: MLM_3762.
Step 7: 1,4-Dihydroxy-2-naphthoyl-CoA => 1,4-Dihydroxy-2-naphthoate. 1,4-Dihydroxy-2-naphthoyl-CoA + H2O <=> 1,4-Dihydroxy-2-naphthoate + CoA (R07262, EC 3.1.2.28). Catalysed by 1,4-dihydroxy-2-naphthoyl-CoA hydrolase: MLM_2306.
Step 8: 1,4-Dihydroxy-2-naphthoate + all-trans-Polyprenyl diphosphate => Demethylmenaquinol. all-trans-Polyprenyl diphosphate + 1,4-Dihydroxy-2-naphthoate <=> Demethylmenaquinol + Diphosphate + CO2 (R10757, EC 2.5.1.74). Catalysed by 1,4-dihydroxy-2-naphthoate polyprenyltransferase: MLM_3776.
Step 9: Demethylmenaquinol => Menaquinol. Demethylmenaquinol + S-Adenosyl-L-methionine <=> Menaquinol + S-Adenosyl-L-homocysteine (R09736, EC 2.1.1.163). Catalysed by demethylmenaquinone methyltransferase / 2-methoxy-6-polyprenyl-1,4-benzoquinol methylase: MLM_3749.

[Further reactions]
* 2-Methoxy-6-all-trans-polyprenyl-1,4-benzoquinol => 5-Methoxy-2-methyl-3-(all-trans-polyprenyl)benzene-1,4-diol. S-Adenosyl-L-methionine + 2-Methoxy-6-all-trans-polyprenyl-1,4-benzoquinol <=> S-Adenosyl-L-homocysteine + 5-Methoxy-2-methyl-3-(all-trans-polyprenyl)benzene-1,4-diol (R09737, EC 2.1.1.201). Catalysed by demethylmenaquinone methyltransferase / 2-methoxy-6-polyprenyl-1,4-benzoquinol methylase: MLM_3749.
* Phylloquinone => Phylloquinol. Phylloquinone + NADH + H+ <=> Phylloquinol + NAD+ (R03816, EC 1.6.5.2). Catalysed by NAD(P)H dehydrogenase (quinone): MLM_3057.
* Menaquinone => Menaquinol. Menaquinone + H+ + NADH <=> Menaquinol + NAD+ (R02964, EC 1.6.5.2). Catalysed by NAD(P)H dehydrogenase (quinone): MLM_3057.
* 2-Polyprenyl-6-methoxy-1,4-benzoquinone + S-Adenosyl-L-methionine <=> 2-Polyprenyl-3-methyl-6-methoxy-1,4-benzoquinone + S-Adenosyl-L-homocysteine (R08774). Catalysed by demethylmenaquinone methyltransferase / 2-methoxy-6-polyprenyl-1,4-benzoquinol methylase: MLM_3749.
